One subsystem of EMBL GEMs Acidihalobacter prosperus V6, a genome-scale metabolic model of Acidihalobacter prosperus V6: 43 reactions and 44 genes.
The model file names no subsystems; reactions are grouped by the subsystem or pathway that their identifiers have in BiGG, VMH, KEGG or MetaCyc, so a group may be only a fragment of its pathway.

1. 4 aminobenzoate extracellular to cytosol
   4-Aminobenzoate [extracellular space] ⇌ 4-Aminobenzoate [cytosol]

2. Agmatine/putrescine antiporter (periplasm)
   Putrescine [cytosol] + Agmatine [periplasm] ⇌ Agmatine [cytosol] + Putrescine [periplasm]

3. L-arabinose transport via proton symport
   L-Arabinose [extracellular space] + H+ [extracellular space] ⇌ L-Arabinose [cytosol] + H+ [cytosol]
   Genes: WP_070074203.1

4. Cadminum transport out via antiport
   Cadmium [cytosol] + H+ [extracellular space] + Potassium [extracellular space] → H+ [cytosol] + Potassium [cytosol] + Cadmium [extracellular space]

5. Cobalt (Co+2) transport via diffusion (extracellular to cytoplasm)
   Co2+ [cytosol] ⇌ Co2+ [extracellular space]
   Genes: WP_070072530.1

6. Cytosine transport in via proton symport
   Cytosine [extracellular space] + H+ [extracellular space] → Cytosine [cytosol] + H+ [cytosol]
   Genes: WP_070073526.1

7. Copper export via ATPase, EC 3.6.3.4
   ATP [cytosol] + Cu2+ [cytosol] + H2O [cytosol] → ADP [cytosol] + H+ [cytosol] + Phosphate [cytosol] + Cu2+ [extracellular space]
   Genes: WP_070071322.1 or WP_070073508.1

8. Iron (II) transport via ABC system
   ATP [cytosol] + H2O [cytosol] + Fe2+ [extracellular space] → ADP [cytosol] + Fe2+ [cytosol] + H+ [cytosol] + Phosphate [cytosol]
   Genes: WP_070071897.1

9. Ferric iron uptake, plasma membrane
   Fe3+ [extracellular space] → Fe3+ [cytosol]
   Genes: WP_070073219.1

10. Iron  III  dicitrate transport via ABC system
   ATP [cytosol] + H2O [cytosol] + 2 Citrate [extracellular space] + Fe3+ [extracellular space] → ADP [cytosol] + 2 Citrate [cytosol] + Fe3+ [cytosol] + H+ [cytosol] + Phosphate [cytosol]
   Genes: WP_070072131.1

11. Folate transport via proton simport
   H+ [extracellular space] + Folate [extracellular space] ⇌ H+ [cytosol] + Folate [cytosol]

12. D-fructose transport via PEP:Pyr PTS
   Phosphoenolpyruvate [cytosol] + D-Fructose [extracellular space] → D-Fructose 1-phosphate [cytosol] + Pyruvate [cytosol]
   Genes: WP_070073481.1 or (WP_070073481.1 and WP_070073485.1 and WP_070073486.1)

13. L-glutamine transport via ABC system, EC 3.6.3.21
   ATP [cytosol] + H2O [cytosol] + L-Glutamine [extracellular space] → ADP [cytosol] + L-Glutamine [cytosol] + H+ [cytosol] + Phosphate [cytosol]
   Genes: WP_070071920.1 and WP_070073087.1 and WP_070073089.1

14. L-glutamate transport via ABC system, EC 3.6.3.21
   ATP [cytosol] + H2O [cytosol] + L-Glutamate [extracellular space] → ADP [cytosol] + L-Glutamate [cytosol] + H+ [cytosol] + Phosphate [cytosol]
   Genes: WP_070072042.1 and WP_070073088.1

15. Glycine betaine transport via ABC system
   ATP [cytosol] + H2O [cytosol] + Glycine betaine [extracellular space] → ADP [cytosol] + Glycine betaine [cytosol] + H+ [cytosol] + Phosphate [cytosol]
   Genes: WP_070073652.1 and WP_070073653.1 and WP_083250917.1

16. Glycine betaine transport via proton symport, reversible
   Glycine betaine [extracellular space] + H+ [extracellular space] ⇌ Glycine betaine [cytosol] + H+ [cytosol]

17. Hexadecanoate transport via proton symport
   H+ [extracellular space] + Hexadecanoate (n-C16:0) [extracellular space] → H+ [cytosol] + Hexadecanoate (n-C16:0) [cytosol]
   Genes: WP_070073789.1

18. Hexadecanoate transport via proton symport
   H+ [periplasm] + Hexadecanoate (n-C16:0) [periplasm] → H+ [cytosol] + Hexadecanoate (n-C16:0) [cytosol]
   Genes: WP_070073789.1 or WP_083250717.1

19. Potassium ABC transporter, EC 3.6.3.12
   ATP [cytosol] + H2O [cytosol] + Potassium [extracellular space] → ADP [cytosol] + H+ [cytosol] + Potassium [cytosol] + Phosphate [cytosol]
   Genes: WP_070071569.1 and WP_070071570.1 and WP_083250960.1

20. L lysine transport out via proton antiport reversible
   L-Lysine [cytosol] + H+ [extracellular space] → H+ [cytosol] + L-Lysine [extracellular space]
   Genes: WP_070072104.1

21. Magnesium transport in/out via permease (no H+)
   Magnesium [extracellular space] → Magnesium [cytosol]
   Genes: WP_070072530.1 or WP_070073487.1

22. Manganese transport in via proton symport
   H+ [extracellular space] + Mn2+ [extracellular space] → H+ [cytosol] + Mn2+ [cytosol]
   Genes: WP_070072619.1

23. Molybdate transport via ABC system, EC 3.6.3.29
   ATP [cytosol] + H2O [cytosol] + Molybdate [extracellular space] → ADP [cytosol] + H+ [cytosol] + Molybdate [cytosol] + Phosphate [cytosol]
   Genes: WP_070073248.1 and WP_070073320.1 and WP_070074136.1 and WP_083250927.1

24. Nickel transport via ABC system, EC 3.6.3.24
   ATP [cytosol] + H2O [cytosol] + Nickel [extracellular space] → ADP [cytosol] + H+ [cytosol] + Nickel [cytosol] + Phosphate [cytosol]
   Genes: WP_070071561.1 or (WP_070072548.1 and WP_070072993.1)

25. Nitrite transport in via proton symport, reversible
   H+ [extracellular space] + Nitrite [extracellular space] ⇌ H+ [cytosol] + Nitrite [cytosol]
   Genes: WP_070072951.1

26. Nitrate transport in via proton symport
   H+ [extracellular space] + Nitrate [extracellular space] → H+ [cytosol] + Nitrate [cytosol]
   Genes: WP_070072951.1

27. O-antigen unit (O5) translocase
   H+ [periplasm] + Undecaprenyl diphosphate galactose-rhamnose-mannose-abequose-acetyl [cytosol] → H+ [cytosol] + Undecaprenyl diphosphate galactose-rhamnose-mannose-abequose-acetyl [periplasm]

28. O-antigen unit (O5) translocase
   Undecaprenyl diphosphate galactose-rhamnose-mannose-abequose-acetyl [periplasm] → Undecaprenyl diphosphate galactose-rhamnose-mannose-abequose-acetyl [extracellular space]

29. Octadecanoate transport via proton symport
   H+ [extracellular space] + Octadecanoate (n-C18:0) [extracellular space] → H+ [cytosol] + Octadecanoate (n-C18:0) [cytosol]
   Genes: WP_070073789.1

30. Octadecanoate transport via proton symport
   H+ [periplasm] + Octadecanoate (n-C18:0) [periplasm] → H+ [cytosol] + Octadecanoate (n-C18:0) [cytosol]
   Genes: WP_083251024.1

31. Octadecenoate transport via proton symport
   H+ [periplasm] + Octadecenoate (n-C18:1) [periplasm] → H+ [cytosol] + Octadecenoate (n-C18:1) [cytosol]
   Genes: WP_083251024.1

32. Pdima translocase
   Phthiocerol dimycocerosate A (Mtb) [cytosol] → Phthiocerol dimycocerosate A (Mtb) [extracellular space]

33. Phosphate transport via ABC system, EC 3.6.3.27
   ATP [cytosol] + H2O [cytosol] + Phosphate [extracellular space] → ADP [cytosol] + H+ [cytosol] + 2 Phosphate [cytosol]
   Genes: WP_083250916.1 or (WP_070072291.1 and WP_083250681.1 and WP_083250682.1 and WP_083250683.1)

34. L-proline transport via ABC system
   ATP [cytosol] + H2O [cytosol] + L-Proline [extracellular space] → ADP [cytosol] + H+ [cytosol] + Phosphate [cytosol] + L-Proline [cytosol]
   Genes: WP_070073652.1 and WP_070073653.1 and WP_083250917.1

35. Sulfate transport in via proton symport
   H+ [extracellular space] + Sulfate [extracellular space] → H+ [cytosol] + Sulfate [cytosol]
   Genes: WP_070071977.1

36. Sulfur diffusion
   Sulfur [extracellular space] ⇌ Sulfur [cytosol]
   Genes: none (spontaneous)

37. Sulfate transport via ABC system, EC 3.6.3.25
   ATP [cytosol] + H2O [cytosol] + Sulfate [extracellular space] → ADP [cytosol] + H+ [cytosol] + Phosphate [cytosol] + Sulfate [cytosol]
   Genes: WP_070073248.1 and WP_070073320.1 and WP_070074136.1 and WP_083250927.1

38. Tartrate/succinate antiporter
   Succinate [cytosol] + L-tartrate [extracellular space] ⇌ L-tartrate [cytosol] + Succinate [extracellular space]
   Genes: WP_070071853.1

39. Trehalose  transport via ABC system
   ATP [cytosol] + H2O [cytosol] + Trehalose [extracellular space] → ADP [cytosol] + H+ [cytosol] + Phosphate [cytosol] + Trehalose [cytosol]

40. Thiosulfate transport via ABC system, EC 3.6.3.25
   ATP [cytosol] + H2O [cytosol] + Thiosulfate [extracellular space] → ADP [cytosol] + H+ [cytosol] + Phosphate [cytosol] + Thiosulfate [cytosol]
   Genes: WP_070073248.1 and WP_070073320.1 and WP_070074136.1 and WP_083250927.1

41. Tetradecanoate transport via proton symport
   H+ [extracellular space] + Tetradecanoate (n-C14:0) [extracellular space] → H+ [cytosol] + Tetradecanoate (n-C14:0) [cytosol]
   Genes: WP_070073789.1

42. Uracil transport in via proton symport
   H+ [extracellular space] + Uracil [extracellular space] → H+ [cytosol] + Uracil [cytosol]
   Genes: WP_070072046.1

43. Urate permease
   H+ [extracellular space] + Urate [extracellular space] ⇌ H+ [cytosol] + Urate [cytosol]

Subsystem: Transport